A KEGG organism pathway
Organism: Serratia liquefaciens (Prokaryotes > Bacteria > Enterobacteria > Serratia)
Projected from a reference pathway through KEGG orthologs, so not all of it need apply to this organism.
Only part of this genome's gene assignments is listed here.

Reaction sequence 1
1. Pyruvate + Thiamin diphosphate => 2-(alpha-Hydroxyethyl)thiamine diphosphate. Pyruvate + Thiamin diphosphate <=> 2-(alpha-Hydroxyethyl)thiamine diphosphate + CO2 (R00014, EC 1.2.4.1). Catalysed by pyruvate dehydrogenase E1 component: aceE (M495_20910).
2. 2-(alpha-Hydroxyethyl)thiamine diphosphate + Enzyme N6-(lipoyl)lysine <=> [Dihydrolipoyllysine-residue acetyltransferase] S-acetyldihydrolipoyllysine + Thiamin diphosphate (R03270, EC 1.2.4.1). Catalysed by pyruvate dehydrogenase E1 component: aceE.
3. [Dihydrolipoyllysine-residue acetyltransferase] S-acetyldihydrolipoyllysine <=> Acetyl-CoA + Enzyme N6-(dihydrolipoyl)lysine. Acetyl-CoA + Enzyme N6-(dihydrolipoyl)lysine <=> CoA + [Dihydrolipoyllysine-residue acetyltransferase] S-acetyldihydrolipoyllysine (R02569, EC 2.3.1.12). Catalysed by pyruvate dehydrogenase E2 component (dihydrolipoyllysine-residue acetyltransferase): aceF (M495_20905).
* Alternative to steps 1-3: Pyruvate => Acetyl-CoA. Pyruvate + CoA + NAD+ <=> Acetyl-CoA + CO2 + NADH + H+ (R00209, EC 1.2.1.104). Catalysed by pyruvate dehydrogenase E1 component: aceE; dihydrolipoyl dehydrogenase: M495_20900, M495_23960; pyruvate dehydrogenase E2 component (dihydrolipoyllysine-residue acetyltransferase): aceF. Alternatively: 2 Reduced ferredoxin + Acetyl-CoA + CO2 + 2 H+ <=> 2 Oxidized ferredoxin + Pyruvate + CoA (R01196, EC 1.2.7.1). Catalysed by pyruvate-ferredoxin/flavodoxin oxidoreductase: M495_12970. Alternatively: Pyruvate + CoA + Oxidized flavodoxin <=> Acetyl-CoA + CO2 + Reduced flavodoxin (R10866, EC 1.2.8.1). Catalysed by pyruvate-ferredoxin/flavodoxin oxidoreductase: M495_12970.
4. Enzyme N6-(dihydrolipoyl)lysine <=> Enzyme N6-(lipoyl)lysine. Enzyme N6-(dihydrolipoyl)lysine + NAD+ <=> Enzyme N6-(lipoyl)lysine + NADH + H+ (R07618, EC 1.8.1.4). Catalysed by dihydrolipoyl dehydrogenase: M495_20900, M495_23960.

Reaction sequence 2
1. Acetyl-CoA <=> Acetyl phosphate. Acetyl-CoA + Orthophosphate <=> CoA + Acetyl phosphate (R00230, EC 2.3.1.8). Catalysed by phosphate acetyltransferase: M495_17045.
2. Acetyl phosphate <=> Acetate. ATP + Acetate <=> ADP + Acetyl phosphate (R00315, EC 2.7.2.1). Catalysed by acetate kinase: M495_17040.

Reaction sequence 3
1. Phosphoenolpyruvate + CO2 => Oxaloacetate. Orthophosphate + Oxaloacetate <=> H2O + Phosphoenolpyruvate + CO2 (R00345, EC 4.1.1.31). Catalysed by phosphoenolpyruvate carboxylase: M495_24000.
2. Oxaloacetate <=> (S)-Malate. (S)-Malate + NAD+ <=> Oxaloacetate + NADH + H+ (R00342, EC 1.1.1.37). Catalysed by malate dehydrogenase: M495_01670.

Further reactions
* (S)-Malate <=> Pyruvate + CO2. (S)-Malate + NADP+ <=> Pyruvate + CO2 + NADPH + H+ (R00216, EC 1.1.1.40). Catalysed by malate dehydrogenase (oxaloacetate-decarboxylating)(NADP+): M495_17890.
* Pyruvate <=> Phosphoenolpyruvate. ATP + Pyruvate + H2O <=> AMP + Phosphoenolpyruvate + Orthophosphate (R00199, EC 2.7.9.2). Catalysed by pyruvate, water dikinase: M495_10780.
* Phosphoenolpyruvate => Pyruvate. ATP + Pyruvate <=> ADP + Phosphoenolpyruvate (R00200, EC 2.7.1.40). Catalysed by pyruvate kinase: M495_10850, M495_13905.
* Acetyl phosphate => Acetate. Acetyl phosphate + H2O <=> Acetate + Orthophosphate (R00317, EC 3.6.1.7). Catalysed by acylphosphatase: M495_08340.
* Acetyl-CoA + Formate <=> Pyruvate. Acetyl-CoA + Formate <=> CoA + Pyruvate (R00212, EC 2.3.1.54). Catalysed by formate C-acetyltransferase: M495_08015.
* Acetate <=> Acetyl adenylate. ATP + Acetate <=> Diphosphate + Acetyl adenylate (R00316, EC 6.2.1.1). Catalysed by acetyl-CoA synthetase: M495_01225.
* Acetyl adenylate <=> Acetyl-CoA. Acetyl adenylate + CoA <=> AMP + Acetyl-CoA (R00236, EC 6.2.1.1). Catalysed by acetyl-CoA synthetase: M495_01225.
* Acetyl-CoA => (S)-Malate. (S)-Malate + CoA <=> Acetyl-CoA + H2O + Glyoxylate (R00472, EC 2.3.3.9). Catalysed by malate synthase: M495_22700.
* (S)-Malate <=> Pyruvate. (S)-Malate + NAD+ <=> Pyruvate + CO2 + NADH + H+ (R00214, EC 1.1.1.38). Catalysed by malate dehydrogenase (oxaloacetate-decarboxylating): M495_07355.
* Pyruvate => Acetate. Pyruvate + Ubiquinone + H2O <=> Acetate + Ubiquinol + CO2 (R03145, EC 1.2.5.1). Catalysed by pyruvate dehydrogenase (quinone): M495_07875.
* Acetyl-CoA => Malonyl-CoA. ATP + Acetyl-CoA + HCO3- <=> ADP + Orthophosphate + Malonyl-CoA (R00742, EC 6.4.1.2). Catalysed by acetyl-CoA carboxylase, biotin carboxylase subunit: M495_22250; acetyl-CoA carboxylase carboxyl transferase subunit alpha: M495_19670; acetyl-CoA carboxylase carboxyl transferase subunit beta: M495_17120.
* Acetyl-CoA => alpha-Isopropylmalate. alpha-Isopropylmalate + CoA <=> Acetyl-CoA + 3-Methyl-2-oxobutanoic acid + H2O (R01213, EC 2.3.3.13). Catalysed by 2-isopropylmalate synthase: M495_03085, M495_09010.
* Pyruvate <=> (R)-Lactate. (R)-Lactate + Quinone <=> Pyruvate + Hydroquinone (R11591, EC 1.1.5.12). Catalysed by D-lactate dehydrogenase (quinone): M495_06275.
* (R)-Lactate <=> Pyruvate. (R)-Lactate + NAD+ <=> Pyruvate + NADH + H+ (R00704, EC 1.1.1.28). Catalysed by D-lactate dehydrogenase (quinone): M495_06275; D-lactate dehydrogenase: M495_12950.
* Oxaloacetate <=> Phosphoenolpyruvate. ATP + Oxaloacetate <=> ADP + Phosphoenolpyruvate + CO2 (R00341, EC 4.1.1.49). Catalysed by phosphoenolpyruvate carboxykinase (ATP): M495_10165, M495_23285.
* Phosphoenolpyruvate => Pyruvate. Nucleoside triphosphate + Pyruvate <=> NDP + Phosphoenolpyruvate (R02320, EC 2.7.1.40). Catalysed by pyruvate kinase: M495_10850, M495_13905.
* (S)-Malate <=> Fumarate. (S)-Malate <=> Fumarate + H2O (R01082, EC 4.2.1.2). Catalysed by fumarate hydratase, class I: M495_20955; fumarate hydratase, class II: fumC (M495_11330).
* Fumarate => Succinate. Quinone + Succinate <=> Hydroquinone + Fumarate (R02164, EC 1.3.5.1). Catalysed by succinate dehydrogenase flavoprotein subunit: M495_01405; succinate dehydrogenase iron-sulfur subunit: M495_01400; succinate dehydrogenase subunit D: M495_01390.
* (S)-Malate <=> Oxaloacetate. (S)-Malate + FAD <=> Oxaloacetate + FADH2 (R01257, EC 1.1.5.4). Catalysed by malate dehydrogenase (quinone): M495_07185.
* (S)-Lactate => Pyruvate. (S)-Lactate + 2 Ferricytochrome c <=> Pyruvate + 2 Ferrocytochrome c + 2 H+ (R00196, EC 1.1.2.3). Catalysed by L-lactate dehydrogenase (cytochrome): lldD (M495_20125).
* Ethanol <=> Acetaldehyde. Ethanol + NADP+ <=> Acetaldehyde + NADPH + H+ (R00746, EC 1.1.1.2). Catalysed by alcohol dehydrogenase (NADP+): M495_22360.
* Acetaldehyde <=> Acetyl-CoA. Acetaldehyde + CoA + NAD+ <=> Acetyl-CoA + NADH + H+ (R00228, EC 1.2.1.10). Catalysed by acetaldehyde dehydrogenase / alcohol dehydrogenase: M495_13550; acetaldehyde dehydrogenase: M495_05210, M495_15445.
* Acetaldehyde <=> Acetate. Acetaldehyde + NADP+ + H2O <=> Acetate + NADPH + H+ (R00711, EC 1.2.1.-). Catalysed by aldehyde dehydrogenase: M495_11930.
* Ethanol <=> Acetaldehyde. Ethanol + NAD+ <=> Acetaldehyde + NADH + H+ (R00754, EC 1.1.1.1). Catalysed by S-(hydroxymethyl)glutathione dehydrogenase / alcohol dehydrogenase: M495_07305; acetaldehyde dehydrogenase / alcohol dehydrogenase: M495_13550; alcohol dehydrogenase, propanol-preferring: adhP (M495_11925); alcohol dehydrogenase: M495_18820.
* (R)-S-Lactoylglutathione => (R)-Lactate. (R)-S-Lactoylglutathione + H2O <=> Glutathione + (R)-Lactate (R01736, EC 3.1.2.6). Catalysed by hydroxyacylglutathione hydrolase: M495_03830, M495_08160.
* (R)-Lactaldehyde <=> Methylglyoxal. (R)-Lactaldehyde + NAD+ <=> Methylglyoxal + NADH + H+ (R02527, EC 1.1.1.79). Catalysed by glyoxylate/hydroxypyruvate reductase: M495_09340.
* Methylglyoxal => (R)-Lactate. (R)-Lactate <=> Methylglyoxal + H2O (R09796, EC 4.2.1.130). Catalysed by D-lactate dehydratase / protein deglycase: M495_12165.
* (R)-S-Lactoylglutathione <=> Methylglyoxal. (R)-S-Lactoylglutathione <=> Glutathione + Methylglyoxal (R02530, EC 4.4.1.5). Catalysed by lactoylglutathione lyase: M495_04240, M495_10935, M495_13165.
* Ethanol => Acetaldehyde. Ethanol + Ubiquinone <=> Acetaldehyde + Ubiquinol (R09479, EC 1.1.5.5). Catalysed by alcohol dehydrogenase (quinone), cytochrome c subunit: M495_10390.

Other genes on the map
* M495_00125: bifunctional glyoxylate/hydroxypyruvate reductase B [K00090; EC 1.1.1.79, 1.1.1.81, 1.1.1.215]
* M495_13820: hypothetical protein [K29029; EC 5.3.2.2]

Name of this pathway: Pyruvate metabolism - Serratia liquefaciens
KEGG pathway slq00620
Class: Metabolism > Carbohydrate metabolism

Modules complete in this genome
* Phosphate acetyltransferase-acetate kinase pathway, acetyl-CoA => acetate (M00579)
* CAM (Crassulacean acid metabolism), dark (M00168)
* Pyruvate oxidation, pyruvate => acetyl-CoA (M00307)
